L-methionine biosynthesis via de novo pathway in Gelidibacter algens

Class: Amino-acid biosynthesis. Proteins placed by automatic annotation (unreviewed entries).

Sub-pathway: L-homocysteine from O-succinyl-L-homoserine
Step 1 of 1. Genes: metZ (LX77_02491, A0A1A7QNV8)
  O-succinyl-L-homoserine + hydrogen sulfide = L-homocysteine + succinate [RHEA:27826]

Sub-pathway: L-homoserine from L-aspartate
Step 1 of 3: aspartate kinase (EC 2.7.2.4). Genes: LX77_01287 (A0A1A7R4G1), LX77_01215 (A0A327S9R4)
  L-aspartate + ATP = 4-phospho-L-aspartate + ADP [RHEA:23776]
Step 1 of 3: aspartate kinase (EC 2.7.2.4); homoserine dehydrogenase (EC 1.1.1.3). Genes: LX77_02492 (A0A1A7QPM9), LX77_00828 (A0A1A7QZN5)
  L-aspartate + ATP = 4-phospho-L-aspartate + ADP [RHEA:23776]
  L-homoserine + NAD(+) = L-aspartate 4-semialdehyde + NADH + H(+) [RHEA:15757]
  L-homoserine + NADP(+) = L-aspartate 4-semialdehyde + NADPH + H(+) [RHEA:15761]
Step 2 of 3: aspartate-semialdehyde dehydrogenase (EC 1.2.1.11). Genes: asd (LX77_01163, A0A1A7R345)
  L-aspartate 4-semialdehyde + phosphate + NADP(+) = 4-phospho-L-aspartate + NADPH + H(+) [RHEA:24284]

Sub-pathway: L-methionine from L-homocysteine (MetH route)
Step 1 of 1: methionine synthase (EC 2.1.1.13). Genes: LX77_02477 (A0A327S101)
  (6S)-5-methyl-5,6,7,8-tetrahydrofolate + L-homocysteine = (6S)-5,6,7,8-tetrahydrofolate + L-methionine [RHEA:11172]
